# Protein modification > glycosylation > O-linked glycosylation > hydroxyproline O-linked glycosylation

Organism: Dioscorea dumetorum
Source: MapMan bin assignment (PLAZA 5.0)

Protein modification > glycosylation > O-linked glycosylation > hydroxyproline O-linked glycosylation > hydroxyproline-O-arabinosyltransferase (HPAT) (4):
DDU015G0003, DDU024G0002, DDU256G0407, DDU506G0293

Protein modification > glycosylation > O-linked glycosylation > hydroxyproline O-linked glycosylation > hydroxyproline-O-galactosyltransferase (HPGT) (3):
DDU321G0008, DDU314G0482, DDU430G0162

Protein modification > glycosylation > O-linked glycosylation > hydroxyproline O-linked glycosylation > arabinosyltransferase (XEG113) (2):
DDU361G0017 DDU613G0279

Protein modification > glycosylation > O-linked glycosylation > hydroxyproline O-linked glycosylation > arabinosyltransferase (RRA) (3):
DDU801G0045 DDU273G0174 DDU394G0040

Protein modification > glycosylation > O-linked glycosylation > hydroxyproline O-linked glycosylation > hydroxyproline-O-galactosyltransferase (GALT) (7):
- DDU221G0007
- DDU272G0575
- DDU436G0013
- DDU509G0127
- DDU565G0096
- DDU693G0590
- DDU693G0658

Identifier: 18.1.2.1
Parent bin: Protein modification > glycosylation > O-linked glycosylation
Child terms with annotated genes: Protein modification > glycosylation > O-linked glycosylation > hydroxyproline O-linked glycosylation > hydroxyproline-O-arabinosyltransferase (HPAT) (4); Protein modification > glycosylation > O-linked glycosylation > hydroxyproline O-linked glycosylation > hydroxyproline-O-galactosyltransferase (HPGT) (3); Protein modification > glycosylation > O-linked glycosylation > hydroxyproline O-linked glycosylation > arabinosyltransferase (XEG113) (2); Protein modification > glycosylation > O-linked glycosylation > hydroxyproline O-linked glycosylation > arabinosyltransferase (RRA) (3); Protein modification > glycosylation > O-linked glycosylation > hydroxyproline O-linked glycosylation > hydroxyproline-O-galactosyltransferase (GALT) (7)
